EMBL GEMs Mesorhizobium plurifarium: Lipopolysaccharide Biosynthesis / Recycling
Organism: Mesorhizobium plurifarium
43 reactions and 26 genes.
The model file names no subsystems; reactions are grouped by the subsystem or pathway that their identifiers have in BiGG, VMH, KEGG or MetaCyc, so a group may be only a fragment of its pathway.

- D-Arabinose 5-phosphate + H2O + Phosphoenolpyruvate => 3-Deoxy-D-manno-octulosonate 8-phosphate + Phosphate in the cytosol. 3-deoxy -D-manno-octulosonic -acid 8-phosphate synthase (EC 2.5.1.55), encoded by MPLDJ20_RS08105 [WP_040982950_1].
- H2O + 3-Deoxy-D-manno-octulosonate 8-phosphate => 3-Deoxy-D-manno-2-octulosonate + Phosphate in the cytosol. 3-deoxy-manno-octulosonate-8-phosphatase (EC 3.1.3.45), no gene assigned.
- CTP + 3-Deoxy-D-manno-2-octulosonate => CMP-3-deoxy-D-manno-octulosonate + Diphosphate in the cytosol. 3-deoxy-manno-octulosonate cytidylyltransferase (EC 2.7.7.38), encoded by MPLDJ20_RS17445 [WP_040986000_1].
- CMP-3-deoxy-D-manno-octulosonate + 2,3,2'3'-Tetrakis(beta-hydroxymyristoyl)-D-glucosaminyl-1,6-beta-D-glucosamine 1,4'-bisphosphate => CMP + H+ + KDO-lipid IV(A) in the cytosol. 3-deoxy-D-manno-octulosonic acid transferase (EC 2.4.99.12), encoded by MPLDJ20_RS18810 [WP_040986610_1].
- CMP-3-deoxy-D-manno-octulosonate + KDO-lipid IV(A) => CMP + H+ + KDO(2)-lipid IV(A) in the cytosol. 3-deoxy-D-manno-octulosonic acid transferase (EC 2.4.99.13), encoded by MPLDJ20_RS18810 [WP_040986610_1].
- Dodecanoyl-ACP (n-C12:0ACP) + KDO(2)-lipid IV(A) => Acyl carrier protein + KDO(2)-lipid IV(A) with laurate in the cytosol. Endotoxin Synthesis (lauroyl transferase) (EC 2.3.1.241), encoded by MPLDJ20_RS05595 [WP_040981817_1].
- (R)-3-Hydroxytetradecanoyl-[acyl-carrier protein] + UDP-N-acetyl-D-glucosamine <=> Acyl carrier protein + UDP-3-O-(3-hydroxytetradecanoyl)-N-acetylglucosamine in the cytosol. UDP-N-acetylglucosamine acyltransferase (EC 2.3.1.129), encoded by MPLDJ20_RS20680 [WP_040987271_1] or (MPLDJ20_RS12530 [WP_006203723_1] and MPLDJ20_RS20680 [WP_040987271_1]).
- H2O + UDP-3-O-(3-hydroxytetradecanoyl)-N-acetylglucosamine => Acetate + UDP-3-O-(3-hydroxytetradecanoyl)-D-glucosamine in the cytosol. UDP-3-O-acetylglucosamine deacetylase (EC 3.5.1.108), encoded by MPLDJ20_RS06895 [WP_040982260_1].
- (R)-3-Hydroxytetradecanoyl-[acyl-carrier protein] + UDP-3-O-(3-hydroxytetradecanoyl)-D-glucosamine => Acyl carrier protein + H+ + UDP-2,3-bis(3-hydroxytetradecanoyl)glucosamine in the cytosol. UDP-3-O-(3-hydroxymyristoyl)glucosamine acyltransferase (EC 2.3.1.191), encoded by MPLDJ20_RS20670 [WP_040987269_1].
- 2,3-Bis(3-hydroxytetradecanoyl)-beta-D-glucosaminyl 1-phosphate + UDP-2,3-bis(3-hydroxytetradecanoyl)glucosamine => H+ + Lipid A Disaccharide + UDP in the cytosol. Lipid A disaccaride synthase (EC 2.4.1.182), encoded by MPLDJ20_RS20690 [WP_040987272_1].
- ATP + Lipid A Disaccharide => ADP + H+ + 2,3,2'3'-Tetrakis(beta-hydroxymyristoyl)-D-glucosaminyl-1,6-beta-D-glucosamine 1,4'-bisphosphate in the cytosol. Tetraacyldisaccharide 4'kinase (EC 2.7.1.130), encoded by MPLDJ20_RS18805 [WP_040986695_1].
- H2O + UDP-2,3-bis(3-hydroxytetradecanoyl)glucosamine => 2 H+ + 2,3-Bis(3-hydroxytetradecanoyl)-beta-D-glucosaminyl 1-phosphate + UMP in the cytosol. UDP-sugar hydrolase (EC 3.6.1.54), no gene assigned.
- KDO(2)-lipid IV(A) with laurate + Myristoyl-ACP (n-C14:0ACP) => Acyl carrier protein + KDO(2)-lipid (A) in the cytosol. Endotoxin Synthesis (myristoyl transferase) (EC 2.3.1.243), no gene assigned.
- ADP-L-glycero-D-manno-heptose + KDO(2)-lipid (A) => ADP + H+ + Heptosyl-kdo2-lipidA in the cytosol. Heptosyltransferase I (LPS core synthesis) (EC 2.4), encoded by MPLDJ20_RS26845 [WP_040989600_1].
- ADP-L-glycero-D-manno-heptose + Heptosyl-kdo2-lipidA => ADP + H+ + Heptosyl-heptosyl-kdo2-lipidA in the cytosol. Heptosyltransferase II (LPS core synthesis) (EC 2), encoded by MPLDJ20_RS26840 [WP_040989598_1] or MPLDJ20_RS31815 [WP_040991201_1].
- Heptosyl-heptosyl-kdo2-lipidA + UDPglucose => H+ + UDP + Glucosyl-heptosyl-heptosyl-kdo2-lipidA in the cytosol. Glucosyltransferase (LPS core synthesis) (glucosyl-(1->4Hep1)-heptosyl-(1->3)-heptosyl-(1->5)-kdo2-lipidA), no gene assigned.
- ADP-L-glycero-D-manno-heptose + Glucosyl-heptosyl-heptosyl-kdo2-lipidA => ADP + H+ + Heptosyl-glucosyl-heptosyl-heptosyl-kdo2-lipidA in the cytosol. Heptosyltransferase (LPS core synthesis) (heptosyl-(1->3Hep2)-glucosyl-(1->4Hep1)-heptosyl-(1->3)-heptosyl-(1->5)-kdo2-lipidA), no gene assigned.
- ATP [cytosol] + H2O [cytosol] + Heptosyl-glucosyl-heptosyl-heptosyl-kdo2-lipidA [cytosol] => ADP [cytosol] + H+ [cytosol] + Phosphate [cytosol] + Heptosyl-glucosyl-heptosyl-heptosyl-kdo2-lipidA [periplasm]. Geobacter metallireucens modelified lipid A transport via ABC system (periplasm), encoded by MPLDJ20_RS17940 [WP_040986102_1].
- Undecaprenyl phosphate-4-amino-4-deoxy-L-arabinose + Heptosyl-glucosyl-heptosyl-heptosyl-kdo2-lipidA => Undecaprenyl phosphate + 4-Amino-4-deoxy-L-arabinose modified core oligosaccharide lipid A (G. metallireducens, variant 1) in the periplasm. 4-amino-4-deoxy-L-arabinotransferase (LPS lipid A modification, periplasmic face of membrane)), encoded by MPLDJ20_RS03990 [WP_040981313_1].
- ATP [cytosol] + H2O [cytosol] + 4-Amino-4-deoxy-L-arabinose modified core oligosaccharide lipid A (G. metallireducens, variant 1) [periplasm] => ADP [cytosol] + H+ [cytosol] + Phosphate [cytosol] + 4-Amino-4-deoxy-L-arabinose modified core oligosaccharide lipid A (G. metallireducens, variant 1) [extracellular space]. G. metallireducens core lipid A transport via ABC system (periplasm to extracellular), no gene assigned.
- Undecaprenyl phosphate [periplasm] => Undecaprenyl phosphate [cytosol]. Undecaprenyl phosphate transport (cytoplasm to periplasm), no gene assigned.
- ATP + Heptosyl-heptosyl-kdo2-lipidA => ADP + H+ + Phospho-heptosyl-heptosyl-kdo2-lipidA in the cytosol. LPS heptose kinase I (LPS core synthesis), no gene assigned.
- ADP-L-glycero-D-manno-heptose + Phospho-heptosyl-heptosyl-kdo2-lipidA => ADP + H+ + Heptosyl-phospho-heptosyl-heptosyl-kdo2-lipidA in the cytosol. Heptosyltransferase III (LPS core synthesis), encoded by MPLDJ20_RS31815 [WP_040991201_1].
- ATP + Heptosyl-phospho-heptosyl-heptosyl-kdo2-lipidA => ADP + H+ + Phospho-heptosyl-phospho-heptosyl-heptosyl-kdo2-lipidA in the cytosol. LPS heptose kinase II (LPS core synthesis), no gene assigned.
- CMP-3-deoxy-D-manno-octulosonate + Phospho-heptosyl-phospho-heptosyl-heptosyl-kdo2-lipidA => CMP + H+ + Kdo-phospho-heptosyl-phospho-heptosyl-heptosyl-kdo2-lipidA in the cytosol. 3-deoxy-D-manno-octulosonic acid transferase III (LPS core biosynthesis), no gene assigned.
- DTDP-L-rhamnose + Kdo-phospho-heptosyl-phospho-heptosyl-heptosyl-kdo2-lipidA => DTDP + H+ + Inner core oligosaccharide lipid A (E coli) in the cytosol. Rhamnosyltransferase I (LPS core biosynthesis), no gene assigned.
- Inner core oligosaccharide lipid A (E coli) + UDPglucose => Glucosyl-inner core oligosaccharide lipid A + H+ + UDP in the cytosol. Glucosyltransferase I (LPS core synthesis), encoded by MPLDJ20_RS03365 [WP_040980943_1].
- Glucosyl-inner core oligosaccharide lipid A + UDPglucose => Galactosyl-glucosyl-inner core oligosaccharide lipid A + H+ + UDP in the cytosol. Galactosyltransferase I (LPS core synthesis), no gene assigned.
- Galactosyl-glucosyl-inner core oligosaccharide lipid A + UDPglucose => Glucosyl-galactosyl-glucosyl-inner core oligosaccharide lipid A + H+ + UDP in the cytosol. Glucosyltransferase II (LPS core synthesis), no gene assigned.
- Glucosyl-galactosyl-glucosyl-inner core oligosaccharide lipid A + UDPglucose => Glucosyl-glucosyl-galactosyl-glucosyl-inner core oligosaccharide lipid A + H+ + UDP in the cytosol. Glucosyltransferase III (LPS core synthesis), encoded by MPLDJ20_RS10700 [WP_040983832_1] or MPLDJ20_RS23445 [WP_082037325_1].
- ADP-L-glycero-D-manno-heptose + Glucosyl-glucosyl-galactosyl-glucosyl-inner core oligosaccharide lipid A => ADP + Core oligosaccharide lipid A + H+ in the cytosol. Heptosyltransferase IV (LPS core synthesis) (EC 2.4.1.56), no gene assigned.
- ATP [cytosol] + Core oligosaccharide lipid A [cytosol] + H2O [cytosol] => ADP [cytosol] + H+ [cytosol] + Phosphate [cytosol] + Core oligosaccharide lipid A [periplasm]. Core oligosaccharide lipid A transport via ABC system (periplasm), encoded by MPLDJ20_RS18195 [WP_040986366_1].
- Core oligosaccharide lipid A [periplasm] => Core oligosaccharide lipid A [extracellular space]. Core oligosaccharide lipid A transport via vector (periplasm to extracellular), no gene assigned.
- ATP [cytosol] + H2O [cytosol] + KDO(2)-lipid (A) [cytosol] => ADP [cytosol] + H+ [cytosol] + Phosphate [cytosol] + KDO(2)-lipid (A) [periplasm]. Lipid A transport via ABC system (periplasm), encoded by MPLDJ20_RS17940 [WP_040986102_1] or MPLDJ20_RS18195 [WP_040986366_1].
- KDO(2)-lipid (A) [periplasm] => KDO(2)-lipid (A) [extracellular space]. Lipid A transport via vector (periplasm to extracellular), no gene assigned.
- Sedoheptulose 7-phosphate => D-Glycero-D-manno-heptose 7-phosphate in the cytosol. Sedoheptulose 7-phosphate isomerase (EC 5.3.1.28), encoded by MPLDJ20_RS26815 [WP_040989594_1] or MPLDJ20_RS32730 [WP_040991795_1].
- ATP + D-Glycero-D-manno-heptose 7-phosphate => ADP + D-Glycero-D-manno-heptose 1,7-bisphosphate + H+ in the cytosol. D-glycero-D-manno-heptose 7-phosphate kinase, encoded by MPLDJ20_RS26820 [WP_052458251_1].
- D-Glycero-D-manno-heptose 1,7-bisphosphate + H2O => D-Glycero-D-manno-heptose 1-phosphate + Phosphate in the cytosol. D-glycero-D-manno-heptose 1,7-bisphosphate phosphatase, encoded by MPLDJ20_RS17740 [WP_040986064_1] or MPLDJ20_RS26810 [WP_040989592_1].
- ATP + D-Glycero-D-manno-heptose 1-phosphate + H+ => ADP-D-glycero-D-manno-heptose + Diphosphate in the cytosol. D-glycero-D-manno-hepose 1-phosphate adenyltransferase (EC 2.7.7.70), encoded by MPLDJ20_RS26820 [WP_052458251_1].
- ADP-D-glycero-D-manno-heptose => ADP-L-glycero-D-manno-heptose in the cytosol. ADP-D-glycero-D-manno-heptose epimerase (EC 5.1.3.20), encoded by MPLDJ20_RS26835 [WP_040990364_1].
- NAD+ + UDP-D-glucuronate => CO2 + NADH + UDP-4-keto-pyranose in the cytosol. UDP-glucuronate C-4'' decarboxylase (EC 1.1.1.305), no gene assigned.
- L-Glutamate + UDP-4-keto-pyranose <=> 2-Oxoglutarate + Uridine 5''-diphospho-{beta}-4-deoxy-4-amino-L-arabinose in the cytosol. UDP-4''-ketopentose:UDP-4-amino-4-deoxy-L-arabinose aminotransferase (EC 2.6.1.87), encoded by MPLDJ20_RS10185 [WP_040983685_1].
- Undecaprenyl phosphate-4-amino-4-deoxy-L-arabinose [cytosol] => Undecaprenyl phosphate-4-amino-4-deoxy-L-arabinose [periplasm]. Transport (cytoplasm to periplasm), no gene assigned.

Genes: MPLDJ20_RS26835, MPLDJ20_RS18195, MPLDJ20_RS05595, MPLDJ20_RS03365, MPLDJ20_RS10700, MPLDJ20_RS23445, MPLDJ20_RS17940, MPLDJ20_RS26820, MPLDJ20_RS17740, MPLDJ20_RS26810, MPLDJ20_RS26845, MPLDJ20_RS26840, MPLDJ20_RS31815, MPLDJ20_RS17445, MPLDJ20_RS08105, MPLDJ20_RS03990, MPLDJ20_RS20690, MPLDJ20_RS18810, MPLDJ20_RS26815, MPLDJ20_RS32730, MPLDJ20_RS18805, MPLDJ20_RS20670, MPLDJ20_RS20680, MPLDJ20_RS12530, MPLDJ20_RS10185, MPLDJ20_RS06895